Organism: Triticum dicoccoides
Source: MapMan bin assignment (PLAZA 5.0)

Genes assigned to this bin (6):
- LOC119316427 (26S proteasome regulatory subunit S10B homolog B)
- LOC119327578 (26S proteasome regulatory subunit S10B homolog B-like)
- LOC119330162 (26S proteasome regulatory subunit 10B homolog A-like)
- LOC119336237 (26S proteasome regulatory subunit S10B homolog B-like)
- LOC119340162 (26S proteasome regulatory subunit 10B homolog A-like)
- TRIDC6BG028210

MapMan bin: Protein homeostasis > ubiquitin-proteasome system > 26S proteasome > 19S regulatory particle > ATPase components > regulatory component RPT4
Identifier: 19.2.5.2.1.4
Parent bin: Protein homeostasis > ubiquitin-proteasome system > 26S proteasome > 19S regulatory particle > ATPase components
